MapMan bin: DNA damage response > nonhomologous end-joining (NHEJ) repair > DNA ligase (LIG6)
Species: Zea mays
Database: MapMan bin assignment (MapMan store resource 537)
Identifier: 14.4.5
Parent bin: DNA damage response > nonhomologous end-joining (NHEJ) repair

Genes assigned to this bin (1):
- LOC103651343 (DNA ligase 6)
